A KEGG organism pathway
Organism: Rosa chinensis (China rose) (Eukaryotes > Plants > Eudicots > Rose family)
Genes are placed on KEGG's reference pathway by orthology. The organism may not use every step.

Genes:
* 112165370: DNA polymerase I B, chloroplastic/mitochondrial [K02335; EC 2.7.7.7]
* 112174210: RING-box protein 1a [K03868; EC 2.3.2.32]
* 112179375: RING-box protein 1a [K03868; EC 2.3.2.32]
* 112196401: RING-box protein 1a [K03868; EC 2.3.2.32]
* 112199925: E3 ubiquitin-protein ligase RBX1-like [K03868; EC 2.3.2.32]
* 112164727: cullin-4 [K10609]
* 112166138: DNA damage-binding protein 1 [K10610]
* 112201571: protein DAMAGED DNA-BINDING 2 [K10140]
* 112192275: DNA repair protein RAD4 isoform X1 [K10838]
* 112187710: ubiquitin receptor RAD23b [K10839]
* 112188582: ubiquitin receptor RAD23d [K10839]
* 112200731: ubiquitin receptor RAD23d isoform X1 [K10839]
* 112173330: WD repeat-containing protein ATCSA-1 [K10570]
* 112174319: protein CHROMATIN REMODELING 8 [K10841]
* 112182013: UV-stimulated scaffold protein A homolog isoform X1 [K23720]
* 112188237: LOW QUALITY PROTEIN: DNA-directed RNA polymerase II subunit RPB1 [K03006; EC 2.7.7.6]
* 112190582: DNA-directed RNA polymerase II subunit RPB1 isoform X2 [K03006; EC 2.7.7.6]
* 112202464: DNA-directed RNA polymerase II subunit RPB2 [K03010; EC 2.7.7.6]
* 112172320: DNA-directed RNA polymerases II, IV and V subunit 3 [K03011]
* 112164671: DNA-directed RNA polymerases IV and V subunit 4 [K03012]
* 112172348: DNA-directed RNA polymerase II subunit 4 [K03012]
* 112176320: DNA-directed RNA polymerase II subunit 4 isoform X1 [K03012]
* 112186506: DNA-directed RNA polymerase II subunit 4 [K03012]
* 112166284: DNA-directed RNA polymerases II and IV subunit 5A [K03013]
* 112166293: DNA-directed RNA polymerases II and IV subunit 5A [K03013]
* 112166336: DNA-directed RNA polymerases II and IV subunit 5A [K03013]
* 112180386: DNA-directed RNA polymerases II and IV subunit 5A [K03013]
* 112181735: DNA-directed RNA polymerase V subunit 5C isoform X1 [K03013]
* 112186110: DNA-directed RNA polymerase V subunit 5C [K03013]
* 112191023: DNA-directed RNA polymerase V subunit 5A [K03013]
* 112192120: DNA-directed RNA polymerases II and IV subunit 5A [K03013]
* 112197474: DNA-directed RNA polymerases II and IV subunit 5A [K03013]
* 112174274: DNA-directed RNA polymerases II, IV and V subunit 6A [K03014]
* 112173031: DNA-directed RNA polymerase II subunit RPB7-like [K03015]
* 112189190: DNA-directed RNA polymerase II subunit RPB7 [K03015]
* 112166185: DNA-directed RNA polymerases II and V subunit 8A [K03016]
* 112174403: DNA-directed RNA polymerases II and V subunit 8A [K03016]
* 112182612: DNA-directed RNA polymerases II and V subunit 8A [K03016]
* 112187804: DNA-directed RNA polymerases II, IV and V subunit 8B [K03016]
* 112198503: DNA-directed RNA polymerases II, IV and V subunit 9A [K03017]
* 112166253: DNA-directed RNA polymerases I, II, and III subunit RPABC5 [K03007]
* 112198264: DNA-directed RNA polymerase subunit 10-like protein [K03007]
* 112179485: DNA-directed RNA polymerases II, IV and V subunit 12 [K03009]
* 112169207: DNA-directed RNA polymerases II, IV and V subunit 11 [K03008]
* 112179080: cyclin-dependent kinase D-3 [K02202; EC 2.7.11.22, 2.7.11.23]
* 112188012: CDK-activating kinase assembly factor MAT1 [K10842]
* 112191554: cyclin-H1-1 isoform X1 [K06634]
* 112179320: general transcription and DNA repair factor IIH helicase subunit XPB1 isoform X1 [K10843; EC 5.6.2.4]
* 112182464: general transcription and DNA repair factor IIH helicase subunit XPB1-like isoform X1 [K10843; EC 5.6.2.4]
* 112170398: general transcription and DNA repair factor IIH helicase subunit XPD isoform X1 [K10844; EC 5.6.2.3]
* 112179177: general transcription and DNA repair factor IIH subunit TFB5 [K10845]
* 112180403: general transcription and DNA repair factor IIH subunit TFB1-1 isoform X1 [K03141]
* 112183510: general transcription and DNA repair factor IIH subunit TFB1-1 [K03141]
* 112167057: general transcription factor IIH subunit 2 [K03142]
* 112170078: general transcription and DNA repair factor IIH subunit TFB4 [K03143]
* 112165407: general transcription and DNA repair factor IIH subunit TFB2 [K03144]
* 112189447: DNA repair protein UVH3 isoform X1 [K10846]
* 112176557: replication protein A 70 kDa DNA-binding subunit E [K07466]
* 112179066: replication protein A 70 kDa DNA-binding subunit B [K07466]
* 112184823: replication protein A 70 kDa DNA-binding subunit A [K07466]
* 112172835: replication protein A 32 kDa subunit A isoform X1 [K10739]
* 112196412: replication protein A 32 kDa subunit B [K10739]
* 112193589: replication protein A 14 kDa subunit B [K10740]
* 112178839: DNA repair endonuclease UVH1 [K10848; EC 3.1.-.-]
* 112191253: DNA excision repair protein ERCC-1 [K10849]
* 112187222: DNA polymerase delta catalytic subunit isoform X1 [K02327; EC 2.7.7.7]
* 112192174: DNA polymerase delta small subunit [K02328]
* 112168379: nucleolar protein dao-5 isoform X1 [K03504]
* 112168381: uncharacterized protein LOC112168381 [K03504]
* 112203493: nucleolar protein dao-5 [K03504]
* 112188178: DNA polymerase delta subunit 4 [K03505]
* 112168225: DNA polymerase epsilon catalytic subunit A [K02324; EC 2.7.7.7]
* 112175095: DNA polymerase epsilon subunit B isoform X4 [K02325; EC 2.7.7.7]
* 112168159: DNA polymerase epsilon subunit 3 [K02326; EC 2.7.7.7]
* 112165739: proliferating cell nuclear antigen [K04802]
* 112168051: proliferating cell nuclear antigen [K04802]
* 112170247: proliferating cell nuclear antigen [K04802]
* 112164646: replication factor C subunit 1 [K10754]
* 112173232: replication factor C subunit 4 [K10755]
* 112176132: replication factor C subunit 2 [K10755]
* 112168874: replication factor C subunit 3 [K10756]
* 112187419: uncharacterized protein LOC112187419 [K10756]
* 112194216: replication factor C subunit 3 [K10756]
* 112195302: replication factor C subunit 3 [K10756]
* 112168234: DNA ligase 1 [K10747; EC 6.5.1.1, 6.5.1.6, 6.5.1.7]

Name of this pathway: Nucleotide excision repair - Rosa chinensis (China rose)
KEGG pathway rcn03420
Class: Genetic Information Processing > Replication and repair

Nucleotide excision repair (NER) is a mechanism to recognize and repair bulky DNA damage caused by compounds, environmental carcinogens, and exposure to UV-light. In humans hereditary defects in the NER pathway are linked to at least three diseases: xeroderma pigmentosum (XP), Cockayne syndrome (CS), and trichothiodystrophy (TTD). The repair of damaged DNA involves at least 30 polypeptides within two different sub-pathways of NER known as transcription-coupled repair (TCR-NER) and global genome repair (GGR-NER). TCR refers to the expedited repair of lesions located in the actively transcribed strand of genes by RNA polymerase II (RNAP II). In GGR-NER the first step of damage recognition involves XPC-hHR23B complex together with XPE complex (in prokaryotes, uvrAB complex). The following steps of GGR-NER and TCR-NER are similar.
